Photosynthesis > photophosphorylation > photosystem II > assembly
Durio zibethinus, MapMan bin assignment (PLAZA 5.0)

Identifier: 1.1.1.3
Parent bin: Photosynthesis > photophosphorylation > photosystem II
Child terms with annotated genes: Photosynthesis > photophosphorylation > photosystem II > assembly > assembly factor (LPA1) (1); Photosynthesis > photophosphorylation > photosystem II > assembly > assembly factor (Psb29) (4); Photosynthesis > photophosphorylation > photosystem II > assembly > assembly factor (Psb32) (2); Photosynthesis > photophosphorylation > photosystem II > assembly > stabilizing factor (Psb33) (1); Photosynthesis > photophosphorylation > photosystem II > assembly > assembly factor (PAM68) (3); Photosynthesis > photophosphorylation > photosystem II > assembly > assembly factor (RBD1) (2); Photosynthesis > photophosphorylation > photosystem II > assembly > chaperone-like assembly factor (SCO2/CYO1) (1); Photosynthesis > photophosphorylation > photosystem II > assembly > assembly factor (TerC) (1); Photosynthesis > photophosphorylation > photosystem II > assembly > assembly factor (LTO1) (1); Photosynthesis > photophosphorylation > photosystem II > assembly > psbA-translation activator (HCF173) (1); Photosynthesis > photophosphorylation > photosystem II > assembly > assembly factor (LPA2) (1); Photosynthesis > photophosphorylation > photosystem II > assembly > psbJ/psbN-translation activator (LPE1) (1); Photosynthesis > photophosphorylation > photosystem II > assembly > thioredoxin (TRX-M) (8); Photosynthesis > photophosphorylation > photosystem II > assembly > LHCII-stabilizing factor  (SEP3) (2); Photosynthesis > photophosphorylation > photosystem II > assembly > membrane fusion protein (VIPP) (3); Photosynthesis > photophosphorylation > photosystem II > assembly > thylakoid biogenesis factor (CPSFL1) (1); Photosynthesis > photophosphorylation > photosystem II > assembly > protein-folding catalyst (FKBP20-2) (1); Photosynthesis > photophosphorylation > photosystem II > assembly > assembly factor (LPA3) (1); Photosynthesis > photophosphorylation > photosystem II > assembly > assembly factor (HCF106) (2); Photosynthesis > photophosphorylation > photosystem II > assembly > assembly factor (HCF136) (1); Photosynthesis > photophosphorylation > photosystem II > assembly > assembly factor (HCF243) (2); Photosynthesis > photophosphorylation > photosystem II > assembly > HCF244-OHP assembly factor complex (4); Photosynthesis > photophosphorylation > photosystem II > assembly > regulatory protein (Psb27) (3); Photosynthesis > photophosphorylation > photosystem II > assembly > regulatory protein (Psb28) (2)

Photosynthesis > photophosphorylation > photosystem II > assembly > assembly factor (LPA1) (1):
- Duzib138G1578

Photosynthesis > photophosphorylation > photosystem II > assembly > assembly factor (Psb29) (4):
Duzib052G1220 Duzib132G0437 Duzib132G0466 Duzib248G0290

Photosynthesis > photophosphorylation > photosystem II > assembly > assembly factor (Psb32) (2):
- Duzib128G1696
- Duzib177G0710

Photosynthesis > photophosphorylation > photosystem II > assembly > stabilizing factor (Psb33) (1):
Duzib177G0086

Photosynthesis > photophosphorylation > photosystem II > assembly > assembly factor (PAM68) (3):
Duzib084G1422 Duzib205G0845 Duzib205G1896

Photosynthesis > photophosphorylation > photosystem II > assembly > assembly factor (RBD1) (2):
Duzib177G1058, Duzib128G0229

Photosynthesis > photophosphorylation > photosystem II > assembly > chaperone-like assembly factor (SCO2/CYO1) (1):
Duzib052G0398

Photosynthesis > photophosphorylation > photosystem II > assembly > assembly factor (TerC) (1):
Duzib093G1962

Photosynthesis > photophosphorylation > photosystem II > assembly > assembly factor (LTO1) (1):
Duzib147G0472

Photosynthesis > photophosphorylation > photosystem II > assembly > psbA-translation activator (HCF173) (1):
- Duzib235G1169

Photosynthesis > photophosphorylation > photosystem II > assembly > assembly factor (LPA2) (1):
- Duzib205G1715

Photosynthesis > photophosphorylation > photosystem II > assembly > psbJ/psbN-translation activator (LPE1) (1):
Duzib147G1239

Photosynthesis > photophosphorylation > photosystem II > assembly > thioredoxin (TRX-M) (8):
Duzib041G0735 Duzib093G2147 Duzib170G1056 Duzib132G0535 Duzib213G0945 Duzib132G0608 Duzib116G0494 Duzib248G1282

Photosynthesis > photophosphorylation > photosystem II > assembly > LHCII-stabilizing factor  (SEP3) (2):
- Duzib068G0843
- Duzib205G0050

Photosynthesis > photophosphorylation > photosystem II > assembly > membrane fusion protein (VIPP) (3):
Duzib268G1650, Duzib151G0409, Duzib212G0521

Photosynthesis > photophosphorylation > photosystem II > assembly > thylakoid biogenesis factor (CPSFL1) (1):
- Duzib068G0328

Photosynthesis > photophosphorylation > photosystem II > assembly > protein-folding catalyst (FKBP20-2) (1):
- Duzib133G0872

Photosynthesis > photophosphorylation > photosystem II > assembly > assembly factor (LPA3) (1):
Duzib235G1247

Photosynthesis > photophosphorylation > photosystem II > assembly > assembly factor (HCF106) (2):
- Duzib084G0056
- Duzib205G1046

Photosynthesis > photophosphorylation > photosystem II > assembly > assembly factor (HCF136) (1):
- Duzib052G0297

Photosynthesis > photophosphorylation > photosystem II > assembly > assembly factor (HCF243) (2):
- Duzib213G0890
- Duzib170G0047

Photosynthesis > photophosphorylation > photosystem II > assembly > HCF244-OHP assembly factor complex (4):
Duzib093G1843 Duzib132G0901 Duzib116G0927 Duzib106G0947

Photosynthesis > photophosphorylation > photosystem II > assembly > regulatory protein (Psb27) (3):
- Duzib052G1052
- Duzib132G1267
- Duzib248G0317

Photosynthesis > photophosphorylation > photosystem II > assembly > regulatory protein (Psb28) (2):
Duzib211G0648, Duzib138G0534
